# Cell cycle organisation > cytokinesis > cell-plate formation > SNARE cell-plate vesicle fusion complex > Qa-SNARE component KNOLLE

Organism: Petunia axillaris
Source: MapMan bin assignment (PLAZA 5.0)

Genes assigned to this bin (1):
- Peaxi162Scf00325g00079

Identifier: 13.4.2.3.1
Parent bin: Cell cycle organisation > cytokinesis > cell-plate formation > SNARE cell-plate vesicle fusion complex
